Pathway: Alanine, aspartate and glutamate metabolism - Burkholderia seminalis
KEGG pathway bsem00250
Organism: Burkholderia seminalis (Prokaryotes > Bacteria > Betaproteobacteria > Burkholderia)
Derived from the reference map by orthology, which does not show that the pathway is active here.
Class: Metabolism > Amino acid metabolism

[GABA (gamma-Aminobutyrate) shunt (module M00027, partly present)]
1. L-Glutamate => 4-Aminobutanoate. Reaction R00261. No gene is listed for this step.
2. 4-Aminobutanoate <=> Succinate semialdehyde. 4-Aminobutanoate + 2-Oxoglutarate <=> Succinate semialdehyde + L-Glutamate (R01648, EC 2.6.1.19). Catalysed by 4-aminobutyrate aminotransferase: WJ12_32820. Alternatively: 4-Aminobutanoate + Pyruvate <=> Succinate semialdehyde + L-Alanine (R10178, EC 2.6.1.96). Catalysed by 4-aminobutyrate---pyruvate transaminase: WJ12_19180.
3. Succinate semialdehyde => Succinate. Succinate semialdehyde + NAD+ + H2O <=> Succinate + NADH + H+ (R00713, EC 1.2.1.16). Catalysed by succinate-semialdehyde dehydrogenase / glutarate-semialdehyde dehydrogenase: gabD (WJ12_32825), WJ12_33085, WJ12_27505, gabD (WJ12_19760), WJ12_20060. Alternatively: Succinate semialdehyde + NADP+ + H2O <=> Succinate + NADPH + H+ (R00714, EC 1.2.1.16, 1.2.1.79). Catalysed by succinate-semialdehyde dehydrogenase / glutarate-semialdehyde dehydrogenase: gabD, WJ12_33085, WJ12_27505, WJ12_20060.

[Further reactions]
L-Glutamate <=> Ammonia + 2-Oxoglutarate. L-Glutamate + NAD+ + H2O <=> 2-Oxoglutarate + Ammonia + NADH + H+ (R00243, EC 1.4.1.2, 1.4.1.3). Catalysed by glutamate dehydrogenase (NAD(P)+): WJ12_02965; glutamate dehydrogenase: WJ12_29255.
L-Glutamate <=> Ammonia + 2-Oxoglutarate. L-Glutamate + NADP+ + H2O <=> 2-Oxoglutarate + Ammonia + NADPH + H+ (R00248, EC 1.4.1.13, 1.4.1.3). Catalysed by glutamate dehydrogenase (NAD(P)+): WJ12_02965; glutamate synthase (NADPH) large chain: WJ12_01695; glutamate synthase (NADPH) small chain: gltD (WJ12_01700).
L-Glutamine + 2-Oxoglutarate => L-Glutamate. 2 L-Glutamate + NADP+ <=> L-Glutamine + 2-Oxoglutarate + NADPH + H+ (R00114, EC 1.4.1.13). Catalysed by glutamate synthase (NADPH) large chain: WJ12_01695; glutamate synthase (NADPH) small chain: gltD.
L-Glutamate => L-Glutamine. ATP + L-Glutamate + Ammonia <=> ADP + Orthophosphate + L-Glutamine (R00253, EC 6.3.1.2). Catalysed by glutamine synthetase: WJ12_15005, glnA (WJ12_10830), WJ12_10910, WJ12_30540.
L-Glutamine => Ammonia + L-Glutamate. L-Glutamine + H2O <=> L-Glutamate + Ammonia (R00256, EC 3.5.1.2, 6.3.5.5). Catalysed by glutaminase: WJ12_30745; carbamoyl-phosphate synthase large subunit: carB (WJ12_06345); carbamoyl-phosphate synthase small subunit: WJ12_06335.
L-Glutamine => Carbamoyl phosphate. 2 ATP + L-Glutamine + HCO3- + H2O <=> 2 ADP + Orthophosphate + L-Glutamate + Carbamoyl phosphate (R00575, EC 6.3.5.5). Catalysed by carbamoyl-phosphate synthase large subunit: carB; carbamoyl-phosphate synthase small subunit: WJ12_06335.
L-Glutamine => D-Glucosamine 6-phosphate. L-Glutamine + D-Fructose 6-phosphate <=> L-Glutamate + D-Glucosamine 6-phosphate (R00768, EC 2.6.1.16). Catalysed by glutamine---fructose-6-phosphate transaminase (isomerizing): WJ12_14960, WJ12_14185, WJ12_06525, WJ12_25945, WJ12_22390.
L-Glutamine => 5-Phosphoribosylamine. 5-Phosphoribosylamine + Diphosphate + L-Glutamate <=> L-Glutamine + 5-Phospho-alpha-D-ribose 1-diphosphate + H2O (R01072, EC 2.4.2.14). Catalysed by amidophosphoribosyltransferase: WJ12_25265.
(S)-1-Pyrroline-5-carboxylate <=> L-Glutamate. (S)-1-Pyrroline-5-carboxylate + NAD+ + 2 H2O <=> L-Glutamate + NADH + H+ (R00707, EC 1.2.1.88). Catalysed by RHH-type transcriptional regulator, proline utilization regulon repressor / proline dehydrogenase / delta 1-pyrroline-5-carboxylate dehydrogenase: putA (WJ12_00590).
(S)-1-Pyrroline-5-carboxylate <=> L-Glutamate. (S)-1-Pyrroline-5-carboxylate + NADP+ + 2 H2O <=> L-Glutamate + NADPH + H+ (R00708, EC 1.2.1.88). Catalysed by RHH-type transcriptional regulator, proline utilization regulon repressor / proline dehydrogenase / delta 1-pyrroline-5-carboxylate dehydrogenase: putA.
L-Alanine <=> Pyruvate. L-Alanine + 2-Oxoglutarate <=> Pyruvate + L-Glutamate (R00258, EC 2.6.1.2). Catalysed by alanine-synthesizing transaminase: WJ12_09300.
Pyruvate => L-Alanine. L-Alanine + NAD+ + H2O <=> Pyruvate + Ammonia + NADH + H+ (R00396, EC 1.4.1.1). Catalysed by alanine dehydrogenase: WJ12_26570.
L-Aspartate => Oxaloacetate. L-Aspartate + H2O + Oxygen <=> Oxaloacetate + Ammonia + Hydrogen peroxide (R00357, EC 1.4.3.16). Catalysed by L-aspartate oxidase: WJ12_12590.
L-Asparagine => L-Aspartate. L-Asparagine + H2O <=> L-Aspartate + Ammonia (R00485, EC 3.5.1.1). Catalysed by L-asparaginase: WJ12_09430; L-asparaginase / beta-aspartyl-peptidase: WJ12_26280.
L-Aspartate => Fumarate. L-Aspartate <=> Fumarate + Ammonia (R00490, EC 4.3.1.1). Catalysed by aspartate ammonia-lyase: aspA (WJ12_25740).
L-Aspartate <=> L-Asparagine. ATP + L-Aspartate + L-Glutamine + H2O <=> AMP + Diphosphate + L-Asparagine + L-Glutamate (R00578, EC 6.3.5.4). Catalysed by asparagine synthase (glutamine-hydrolysing): WJ12_30290, WJ12_08835.
L-Aspartate => N6-(1,2-Dicarboxyethyl)-AMP. GTP + IMP + L-Aspartate <=> GDP + Orthophosphate + N6-(1,2-Dicarboxyethyl)-AMP (R01135, EC 6.3.4.4). Catalysed by adenylosuccinate synthase: WJ12_18880, WJ12_09030.
N6-(1,2-Dicarboxyethyl)-AMP => Fumarate. N6-(1,2-Dicarboxyethyl)-AMP <=> Fumarate + AMP (R01083, EC 4.3.2.2). Catalysed by adenylosuccinate lyase: WJ12_02950.
L-Aspartate => N-Carbamoyl-L-aspartate. Carbamoyl phosphate + L-Aspartate <=> Orthophosphate + N-Carbamoyl-L-aspartate (R01397, EC 2.1.3.2). Catalysed by aspartate carbamoyltransferase catalytic subunit: WJ12_30105, pyrB (WJ12_03955).
L-Aspartate => N-(L-Arginino)succinate. ATP + L-Citrulline + L-Aspartate <=> AMP + Diphosphate + N-(L-Arginino)succinate (R01954, EC 6.3.4.5). Catalysed by argininosuccinate synthase: WJ12_23770.
N-(L-Arginino)succinate => Fumarate. N-(L-Arginino)succinate <=> Fumarate + L-Arginine (R01086, EC 4.3.2.1). Catalysed by argininosuccinate lyase: WJ12_18400, WJ12_12215.
